S-adenosylmethioninamine biosynthesis in Amycolatopsis methanolica 239

Class: Amine and polyamine biosynthesis. Proteins placed by automatic annotation (unreviewed entries).

Sub-pathway: S-adenosylmethioninamine from S-adenosyl-L-methionine
Step 1 of 1: adenosylmethionine decarboxylase (EC 4.1.1.50). Genes: speD (AMETH_4874, A0A076N1H3)
  S-adenosyl-L-methionine + H(+) = S-adenosyl 3-(methylsulfanyl)propylamine + CO2 [RHEA:15981]
